Organism: Phytobacter MRY16-398, genome GCF_003925915.1 (Gammaproteobacteria); 3 of 4 orthologous groups of one pathway present.

- ProB, Glutamate 5-kinase (COG0263; EC 2.7.2.11): MRY16398_RS23125 (WP_047371693.1, 367 aa)
- ProA, Gamma-glutamyl phosphate reductase (COG0014; EC 1.2.1.41): MRY16398_RS23120 (WP_125125256.1, 417 aa)
- ProC, Pyrroline-5-carboxylate reductase (COG0345; EC 1.5.1.2): MRY16398_RS18835 (WP_039078637.1, 267 aa), MRY16398_RS22770 (WP_071195854.1, 268 aa)
Not found in this genome: OCDMu (COG2423)

Pathway or system: Proline biosynthesis.
